Amino sugar and nucleotide sugar metabolism - Kaistella flava (ex Peng et al. 2021)
KEGG pathway kfa00520
Organism: Kaistella flava (ex Peng et al. 2021) (Prokaryotes > Bacteria > Bacteroidota > Kaistella)
Derived from the reference map by orthology, which does not show that the pathway is active here.
Only part of this genome's gene assignments is listed here.
Class: Metabolism > Glycan biosynthesis and metabolism

## GDP-Man biosynthesis, Fru-6P => GDP-Man (module M01000, complete in this genome)
(1) D-Fructose 6-phosphate <=> D-Mannose 6-phosphate. D-Mannose 6-phosphate <=> D-Fructose 6-phosphate (R00772, EC 5.3.1.8). Catalysed by mannose-6-phosphate isomerase: Q73A0000_09385, Q73A0000_15060, Q73A0000_16545.
(2) D-Mannose 6-phosphate <=> D-Mannose 1-phosphate (R01818, EC 5.4.2.8). Catalysed by phosphomannomutase: glmM (Q73A0000_12290).
(3) D-Mannose 1-phosphate <=> GDP-mannose. GTP + D-Mannose 1-phosphate <=> Diphosphate + GDP-mannose (R00885, EC 2.7.7.13). Catalysed by mannose-1-phosphate guanylyltransferase: Q73A0000_12625.

## UDP-GlcA/GalA biosynthesis, UDP-Glc => UDP-GlcA => UDP-GalA (module M00999, complete in this genome)
(1) UDP-glucose => UDP-glucuronate. UDP-glucose + H2O + 2 NAD+ <=> UDP-glucuronate + 2 NADH + 2 H+ (R00286, EC 1.1.1.22). Catalysed by UDPglucose 6-dehydrogenase: Q73A0000_11165.
(2) UDP-glucuronate <=> UDP-D-galacturonate (R01385, EC 5.1.3.6). Catalysed by UDP-glucuronate 4-epimerase: Q73A0000_12830.

## UDP-MurNAc biosynthesis, Fru-6P => UDP-MurNAc (module M00995, partly present)
(1) D-Fructose 6-phosphate => D-Glucosamine 6-phosphate. L-Glutamine + D-Fructose 6-phosphate <=> L-Glutamate + D-Glucosamine 6-phosphate (R00768, EC 2.6.1.16). Catalysed by glutamine---fructose-6-phosphate transaminase (isomerizing): glmS (Q73A0000_15690).
(2) D-Glucosamine 6-phosphate <=> alpha-D-Glucosamine 1-phosphate. Reaction R02060.
(3) alpha-D-Glucosamine 1-phosphate => N-Acetyl-alpha-D-glucosamine 1-phosphate. Reaction R05332.
(4) N-Acetyl-alpha-D-glucosamine 1-phosphate => UDP-N-acetyl-alpha-D-glucosamine. Reaction R00416.
(5) UDP-N-acetyl-alpha-D-glucosamine => UDP-N-acetyl-3-(1-carboxyvinyl)-D-glucosamine. Phosphoenolpyruvate + UDP-N-acetyl-alpha-D-glucosamine <=> UDP-N-acetyl-3-(1-carboxyvinyl)-D-glucosamine + Orthophosphate (R00660, EC 2.5.1.7). Catalysed by UDP-N-acetylglucosamine 1-carboxyvinyltransferase: murA (Q73A0000_08070).
(6) UDP-N-acetyl-3-(1-carboxyvinyl)-D-glucosamine => UDP-N-acetylmuramate. UDP-N-acetylmuramate + NAD+ <=> UDP-N-acetyl-3-(1-carboxyvinyl)-D-glucosamine + NADH + H+ (R03191, EC 1.3.1.98). Catalysed by UDP-N-acetylmuramate dehydrogenase: murB (Q73A0000_14910). Alternatively: UDP-N-acetylmuramate + NADP+ <=> UDP-N-acetyl-3-(1-carboxyvinyl)-D-glucosamine + NADPH + H+ (R03192, EC 1.3.1.98). Catalysed by UDP-N-acetylmuramate dehydrogenase: murB.

## UDP-Glc biosynthesis, Glc => UDP-Glc (module M00549, partly present)
(1) alpha-D-Glucose => alpha-D-Glucose 6-phosphate. ATP + alpha-D-Glucose <=> ADP + alpha-D-Glucose 6-phosphate (R01786, EC 2.7.1.2). Catalysed by glucokinase: Q73A0000_02505, glk (Q73A0000_16530); glucokinase: Q73A0000_12810.
(2) alpha-D-Glucose 6-phosphate <=> D-Glucose 1-phosphate. D-Glucose 1-phosphate <=> alpha-D-Glucose 6-phosphate (R00959, EC 5.4.2.2). Catalysed by phosphoglucomutase: Q73A0000_02755.
(3) D-Glucose 1-phosphate <=> UDP-glucose. Reaction R00289.

## UDP-MurNAc biosynthesis, anhMurNAc => UDP-MurNAc (module M00996, partly present)
(1) 1,6-Anhydro-N-acetyl-beta-muramate => N-Acetylmuramic acid 6-phosphate. ATP + 1,6-Anhydro-N-acetyl-beta-muramate + H2O <=> ADP + N-Acetylmuramic acid 6-phosphate (R12755, EC 2.7.1.170). Catalysed by anhydro-N-acetylmuramic acid kinase: Q73A0000_03320.
(2) N-Acetylmuramic acid 6-phosphate => N-Acetylmuramate. Reaction R11785.
(3) N-Acetylmuramate => N-Acetylmuramic acid alpha-1-phosphate. Reaction R11024.
(4) N-Acetylmuramic acid alpha-1-phosphate => UDP-N-acetylmuramate. N-Acetylmuramic acid alpha-1-phosphate + UTP <=> UDP-N-acetylmuramate + Diphosphate (R11025, EC 2.7.7.99). Catalysed by N-acetyl-alpha-D-muramate 1-phosphate uridylyltransferase: Q73A0000_11425.

## Further reactions
  UDP-glucose <=> UDP-alpha-D-galactose (R00291, EC 5.1.3.2). Catalysed by UDP-glucose 4-epimerase: galE (Q73A0000_07900).
  D-Glucosamine 6-phosphate => D-Fructose 6-phosphate. D-Glucosamine 6-phosphate + H2O <=> D-Fructose 6-phosphate + Ammonia (R00765, EC 3.5.99.6). Catalysed by glucosamine-6-phosphate deaminase: Q73A0000_16280.
  UDP-N-acetyl-alpha-D-glucosamine <=> UDP-N-acetyl-D-galactosamine (R00418, EC 5.1.3.7). Catalysed by UDP-N-acetylglucosamine/UDP-N-acetyl-alpha-D-glucosaminouronate 4-epimerase: Q73A0000_09760.
  Chitobiose => N-Acetyl-D-glucosamine. Chitobiose + H2O <=> 2 N-Acetyl-D-glucosamine (R00022, EC 3.2.1.52). Catalysed by beta-N-acetylhexosaminidase: Q73A0000_13800.
  alpha-D-Glucose 6-phosphate <=> beta-D-Fructose 6-phosphate (R02740, EC 5.3.1.9). Catalysed by glucose-6-phosphate isomerase: Q73A0000_13350, Q73A0000_16470.
  alpha-D-Glucose 6-phosphate <=> D-Fructose 6-phosphate (R13199, EC 5.3.1.9). Catalysed by glucose-6-phosphate isomerase: Q73A0000_13350, Q73A0000_16470.
  D-Glucose 1-phosphate <=> ADP-glucose. ATP + D-Glucose 1-phosphate <=> Diphosphate + ADP-glucose (R00948, EC 2.7.7.27). Catalysed by glucose-1-phosphate adenylyltransferase: Q73A0000_06555.
  D-Glucose 1-phosphate => dTDP-glucose. dTTP + D-Glucose 1-phosphate <=> Diphosphate + dTDP-glucose (R02328, EC 2.7.7.24). Catalysed by glucose-1-phosphate thymidylyltransferase: rfbA (Q73A0000_09310), Q73A0000_13845.

## Modules complete in this genome
  UDP-GlcA/GalA biosynthesis, UDP-Glc => UDP-GlcA => UDP-GalA (M00999)
  GDP-Man biosynthesis, Fru-6P => GDP-Man (M01000)
